Pathway: Ether lipid metabolism - Arcobacter porcinus
KEGG pathway apoc00565
Organism: Arcobacter porcinus (Prokaryotes > Bacteria > Campylobacterota > Arcobacter)
The steps and any description are KEGG's general ones. This genome's genes are matched to them by orthology.
Class: Metabolism > Lipid metabolism

Reactions:
- O-1-Alk-1-enyl-2-acyl-sn-glycero-3-phosphoethanolamine => 1-(1-Alkenyl)-sn-glycero-3-phosphoethanolamine. O-1-Alk-1-enyl-2-acyl-sn-glycero-3-phosphoethanolamine + H2O <=> 1-(1-Alkenyl)-sn-glycero-3-phosphoethanolamine + Carboxylate (R07379, EC 3.1.1.4). Catalysed by phospholipase A1/A2: pldA (APORC_1068).
- 1-Radyl-2-acyl-sn-glycero-3-phosphocholine => 1-Organyl-2-lyso-sn-glycero-3-phosphocholine. 1-Radyl-2-acyl-sn-glycero-3-phosphocholine + H2O <=> 1-Organyl-2-lyso-sn-glycero-3-phosphocholine + Carboxylate (R07387, EC 3.1.1.4). Catalysed by phospholipase A1/A2: pldA.

Compounds on the reference map, across all species:
sn-Glycero-3-phosphocholine; Plasmenylcholine; sn-Glycero-3-phosphoethanolamine; 2-Acetyl-1-alkyl-sn-glycero-3-phosphate; 1-Alkyl-sn-glycerol; 1-Alkyl-2-acylglycerol; Acylglycerone phosphate; 1-Alkenyl-2-acylglycerol; O-Alkylglycerone phosphate; 1-Alkyl-2-acetyl-sn-glycerol; 1-Alkyl-sn-glycero-3-phosphate; 1-Organyl-2-lyso-sn-glycero-3-phosphocholine; 1-O-Alkyl-2-acetyl-3-acyl-sn-glycerol; 1-Alkyl-2-acylglycerophosphoethanolamine; 1-(1-Alkenyl)-sn-glycero-3-phosphocholine; 2-Acetyl-1-alkyl-sn-glycero-3-phosphocholine; 1-(1-Alkenyl)-sn-glycero-3-phosphoethanolamine; O-1-Alk-1-enyl-2-acyl-sn-glycero-3-phosphoethanolamine; 1-Radyl-2-acyl-sn-glycero-3-phosphocholine; 2-Acyl-1-alkyl-sn-glycero-3-phosphate; 1-(1-Alkenyl)-sn-glycerol; 1-(1-Alkenyl)-sn-glycero-3-phosphate; 2-Acyl-1-(1-alkenyl)-sn-glycero-3-phosphate; Seminolipid; Galactosyl-1-alkyl-2-acylglycerol

Related pathways:
- Glycerophospholipid metabolism
